One subsystem of AGORA2 Lachnospiraceae nov ERR1022381, a genome-scale metabolic model of Lachnospiraceae nov ERR1022381, version 2.01: 7 reactions and 14 genes.
Reactions are grouped by the subsystem they have in other AGORA2 strains.

- H2O + N6-Acetyl-LL-2,6-diaminoheptanedioate <-> LL-2,6-Diaminoheptanedioate + Acetate in the cytoplasm. N-acetyl-L,L-diaminopimelate deacetylase (EC 3.5.1.47), encoded by ERR1022381.contigs.RAST.CDS.592 or ERR1022381.contigs.RAST.CDS.1951 or ERR1022381.contigs.RAST.CDS.4823 or ERR1022381.contigs.RAST.CDS.1794 or ERR1022381.contigs.RAST.CDS.2714 or ERR1022381.contigs.RAST.CDS.1795 or ERR1022381.contigs.RAST.CDS.4147.
- LL-2,6-Diaminoheptanedioate + 2-Oxoglutarate <-> L-glutamate + H2O + H+ + 2,3,4,5-Tetrahydrodipicolinate in the cytoplasm. L,L-diaminopimelate aminotransferase (EC 2.6.1.83), encoded by ERR1022381.contigs.RAST.CDS.3956.
- LL-2,6-Diaminoheptanedioate <-> meso-2,6-Diaminoheptanedioate in the cytoplasm. diaminopimelate epimerase (EC 5.1.1.7), encoded by ERR1022381.contigs.RAST.CDS.3952 or ERR1022381.contigs.RAST.CDS.3955.
- meso-2,6-Diaminoheptanedioate + H+ -> CO2 + L-lysine in the cytoplasm. diaminopimelate decarboxylase (EC 4.1.1.20), encoded by ERR1022381.contigs.RAST.CDS.4093 or ERR1022381.contigs.RAST.CDS.2945.
- L-lysine <-> (3S)-3,6-Diaminohexanoate in the cytoplasm. Lysine 2,3-aminomutase (EC 5.4.3.2), encoded by ERR1022381.contigs.RAST.CDS.5516.
- H+ + L-lysine -> 1,5-Diaminopentane + CO2 in the cytoplasm. lysine decarboxylase (EC 4.1.1.18), encoded by ERR1022381.contigs.RAST.CDS.3981.
- L-2-Amino-6-oxopimelate -> H2O + H+ + 2,3,4,5-Tetrahydrodipicolinate in the cytoplasm. L-2-Amino-6-oxopimelate conversion to 2,3,4,5-Tetrahydrodipicolinate (spontaneous), no gene assigned.

Genes: ERR1022381.contigs.RAST.CDS.3956, ERR1022381.contigs.RAST.CDS.592, ERR1022381.contigs.RAST.CDS.1951, ERR1022381.contigs.RAST.CDS.4823, ERR1022381.contigs.RAST.CDS.1794, ERR1022381.contigs.RAST.CDS.2714, ERR1022381.contigs.RAST.CDS.1795, ERR1022381.contigs.RAST.CDS.4147, ERR1022381.contigs.RAST.CDS.4093, ERR1022381.contigs.RAST.CDS.2945, ERR1022381.contigs.RAST.CDS.3952, ERR1022381.contigs.RAST.CDS.3955, ERR1022381.contigs.RAST.CDS.5516, ERR1022381.contigs.RAST.CDS.3981

Subsystem: Lysine metabolism